Organism: Allium sativum
Source: MapMan bin assignment (PLAZA 5.0)

Genes assigned to this bin (4):
Asa2G06833, Asa4G02635, Asa6G01358, Asa8G05596

MapMan bin: Cellular respiration > oxidative phosphorylation > ATP synthase complex > assembly > chaperone (ATP10)
Identifier: 2.4.6.3.1
Parent bin: Cellular respiration > oxidative phosphorylation > ATP synthase complex > assembly
